Cell cycle organisation > organellar DNA replication
Tripterygium wilfordii, MapMan bin assignment (PLAZA 5.0)

Identifier: 13.5
Parent bin: Cell cycle organisation
Child terms with annotated genes: Cell cycle organisation > organellar DNA replication > DNA polymerase (POP) (1); Cell cycle organisation > organellar DNA replication > DNA primase and helicase (TWINKLE) (1); Cell cycle organisation > organellar DNA replication > DNA gyrase complex (2); Cell cycle organisation > organellar DNA replication > type-Ia DNA topoisomerase (1); Cell cycle organisation > organellar DNA replication > single-stranded DNA (ssDNA) maintenance (6); Cell cycle organisation > organellar DNA replication > RNA primer removal (2); Cell cycle organisation > organellar DNA replication > DNA recombination (6); Cell cycle organisation > organellar DNA replication > genome stability maintenance (8)

Cell cycle organisation > organellar DNA replication > DNA polymerase (POP) (1):
TWI38G0810

Cell cycle organisation > organellar DNA replication > DNA primase and helicase (TWINKLE) (1):
- TWI15G0228

Cell cycle organisation > organellar DNA replication > DNA gyrase complex (2):
TWI77G0996, TWI15G0284

Cell cycle organisation > organellar DNA replication > type-Ia DNA topoisomerase (1):
- TWI63G0055

Cell cycle organisation > organellar DNA replication > single-stranded DNA (ssDNA) maintenance (6):
TWI12G0608, TWI15G0714, TWI18G1277, TWI56G0784, TWI56G1072, TWI81G1091

Cell cycle organisation > organellar DNA replication > RNA primer removal (2):
- TWI15G0620
- TWI60G0628

Cell cycle organisation > organellar DNA replication > DNA recombination (6):
TWI18G0030, TWI31G1447, TWI18G1272, TWI18G0146, TWI36G1325, TWI12G1452

Cell cycle organisation > organellar DNA replication > genome stability maintenance (8):
- TWI63G0787
- TWI77G0380
- TWI79G0143
- TWI38G1422
- TWI18G0131
- TWI32G1321
- TWI73G0808
- TWI18G0587
